ecModel_batch (Yeast-Species-GEMs, ec_Zygosaccharomyces_rouxii_GEM): Biosynthesis of antibiotics (part 1 of 3)
Organism: Zygosaccharomyces rouxii
419 reactions and 176 genes.

- H+ + 2 pyruvate => 2-acetyllactic acid + CO2 in the mitochondrion. acetolactate synthase (EC 2.2.1.6), encoded by (C5E4D3_ZYGRC and C5E1C9_ZYGRC) or C5E1C9_ZYGRC.
- 2-acetyllactic acid [mitochondrion] + H+ [mitochondrion] + NADPH [mitochondrion] + 0.00039683 prot_C5DRF8 [cytoplasm] => (R)-2,3-dihydroxy-3-methylbutanoate [mitochondrion] + NADP(+) [mitochondrion]. acetohydroxy acid isomeroreductase (No1), encoded by C5DRF8_ZYGRC.
- (R)-2,3-dihydroxy-3-methylbutanoate => 3-methyl-2-oxobutanoate + H2O in the mitochondrion. dihydroxy-acid dehydratase (2,3-dihydroxy-3-methylbutanoate) (EC 4.2.1.9), encoded by C5E0C7_ZYGRC or C5E0C7_ZYGRC.
- 3-methyl-2-oxobutanoate [mitochondrion] + L-glutamate [mitochondrion] + 2.584e-07 prot_C5E1Q1 [cytoplasm] => 2-oxoglutarate [mitochondrion] + L-valine [mitochondrion]. valine transaminase, mitochondiral (reversible) (No1), encoded by C5E1Q1_ZYGRC.
- 2-oxoglutarate + acetyl-CoA + H2O => CoA + H+ + homocitrate in the mitochondrion. homocitrate synthase (EC 2.3.3.14), encoded by C5DTL1_ZYGRC or C5DTL1_ZYGRC.
- homocitrate [mitochondrion] + 0.00011111 prot_C5DQB1 [cytoplasm] => but-1-ene-1,2,4-tricarboxylic acid [mitochondrion] + H2O [mitochondrion]. 2-methylcitrate dehydratase (No1), encoded by C5DQB1_ZYGRC.
- but-1-ene-1,2,4-tricarboxylic acid + H2O => pmet_r_0542 in the mitochondrion. homoacontinate hydratase (arm), encoded by C5DUM4_ZYGRC or C5E1M3_ZYGRC or C5DQB1_ZYGRC.
- 0.00037037 prot_C5DUM4 [cytoplasm] + pmet_r_0542 [mitochondrion] => homoisocitrate [mitochondrion]. homoacontinate hydratase (No1), encoded by C5DUM4_ZYGRC.
- homoisocitrate + NAD => 2-oxoadipic acid + CO2 + H+ + NADH in the mitochondrion. homoisocitrate dehydrogenase (EC 1.1.1.87), encoded by C5DPB3_ZYGRC.
- homoisocitrate => pmet_r_0542_REV in the mitochondrion. homoacontinate hydratase (reversible) (arm), encoded by C5DUM4_ZYGRC or C5E1M3_ZYGRC or C5DQB1_ZYGRC.
- 1.382e-10 prot_C5DUM4 [cytoplasm] + pmet_r_0542_REV [mitochondrion] => but-1-ene-1,2,4-tricarboxylic acid [mitochondrion] + H2O [mitochondrion]. homoacontinate hydratase (reversible) (No1), encoded by C5DUM4_ZYGRC.
- but-1-ene-1,2,4-tricarboxylic acid [mitochondrion] + H2O [mitochondrion] + 0.00011111 prot_C5DQB1 [cytoplasm] => homocitrate [mitochondrion]. 2-methylcitrate dehydratase (reversible) (No1), encoded by C5DQB1_ZYGRC.
- 1.382e-10 prot_C5E1M3 [cytoplasm] + pmet_r_0542_REV [mitochondrion] => but-1-ene-1,2,4-tricarboxylic acid [mitochondrion] + H2O [mitochondrion]. homoacontinate hydratase (reversible) (No2), encoded by C5E1M3_ZYGRC.
- 0.00011111 prot_C5DQB1 [cytoplasm] + pmet_r_0542_REV [mitochondrion] => but-1-ene-1,2,4-tricarboxylic acid [mitochondrion] + H2O [mitochondrion]. homoacontinate hydratase (reversible) (No3), encoded by C5DQB1_ZYGRC.
- 0.00037037 prot_C5E1M3 [cytoplasm] + pmet_r_0542 [mitochondrion] => homoisocitrate [mitochondrion]. homoacontinate hydratase (No2), encoded by C5E1M3_ZYGRC.
- 0.00011111 prot_C5DQB1 [cytoplasm] + pmet_r_0542 [mitochondrion] => homoisocitrate [mitochondrion]. homoacontinate hydratase (No3), encoded by C5DQB1_ZYGRC.
- 2-oxoglutarate [mitochondrion] + L-isoleucine [mitochondrion] + 2.584e-07 prot_C5E1Q1 [cytoplasm] => (S)-3-methyl-2-oxopentanoate [mitochondrion] + L-glutamate [mitochondrion]. isoleucine transaminase (No1), encoded by C5E1Q1_ZYGRC.
- (S)-3-methyl-2-oxopentanoate [mitochondrion] + L-glutamate [mitochondrion] + 2.584e-07 prot_C5E1Q1 [cytoplasm] => 2-oxoglutarate [mitochondrion] + L-isoleucine [mitochondrion]. isoleucine transaminase (reversible) (No1), encoded by C5E1Q1_ZYGRC.
- 2-oxoglutarate [mitochondrion] + erythro-4-hydroxy-L-glutamic acid [mitochondrion] + 8.6266e-07 prot_C5DZC7 [cytoplasm] => 4-hydroxy-2-oxoglutarate [mitochondrion] + L-glutamate [mitochondrion]. L-erythro-4-hydroxyglutamate:2-oxoglutarate aminotransferase (No1), encoded by C5DZC7_ZYGRC.
- 2-acetamido-5-oxopentanoate + L-glutamate => 2-oxoglutarate + N(2)-acetyl-L-ornithine in the mitochondrion. acteylornithine transaminase (EC 2.6.1.11), encoded by C5DSV7_ZYGRC.
- 2-oxoglutarate [mitochondrion] + L-leucine [mitochondrion] + 3.0933e-07 prot_C5E1Q1 [cytoplasm] => 4-methyl-2-oxopentanoate [mitochondrion] + L-glutamate [mitochondrion]. leucine transaminase (No1), encoded by C5E1Q1_ZYGRC.
- 4-methyl-2-oxopentanoate [mitochondrion] + L-glutamate [mitochondrion] + 2.584e-07 prot_C5E1Q1 [cytoplasm] => 2-oxoglutarate [mitochondrion] + L-leucine [mitochondrion]. leucine transaminase (reversible) (No1), encoded by C5E1Q1_ZYGRC.
- 2-oxoglutarate [mitochondrion] + H+ [mitochondrion] + lipoamide [mitochondrion] + 4.2801e-07 prot_C5DXA8 [cytoplasm] + 4.2801e-07 prot_C5DP90 [cytoplasm] + 4.2801e-07 prot_C5DY60 [cytoplasm] => CO2 [mitochondrion] + S(8)-succinyldihydrolipoamide [mitochondrion]. oxoglutarate dehydrogenase (lipoamide) (No1), encoded by C5DY60_ZYGRC and C5DXA8_ZYGRC and C5DP90_ZYGRC.
- CoA [mitochondrion] + S(8)-succinyldihydrolipoamide [mitochondrion] + 3.0899e-07 prot_C5DXA8 [cytoplasm] + 3.0899e-07 prot_C5DP90 [cytoplasm] + 3.0899e-07 prot_C5DY60 [cytoplasm] => dihydrolipoamide [mitochondrion] + succinyl-CoA [mitochondrion]. oxoglutarate dehydrogenase (dihydrolipoamide S-succinyltransferase) (No1), encoded by C5DY60_ZYGRC and C5DXA8_ZYGRC and C5DP90_ZYGRC.
- dihydrolipoamide + NAD => pmet_r_0505 in the mitochondrion. glycine-cleavage complex (lipoamide) (arm), encoded by (C5DSK7_ZYGRC and C5DPI0_ZYGRC and C5DXA8_ZYGRC and C5E4R6_ZYGRC) or (C5DY60_ZYGRC and C5DXA8_ZYGRC and C5DP90_ZYGRC).
- 3.0899e-07 prot_C5DPI0 [cytoplasm] + 3.0899e-07 prot_C5DSK7 [cytoplasm] + 3.0899e-07 prot_C5DXA8 [cytoplasm] + 3.0899e-07 prot_C5E4R6 [cytoplasm] + pmet_r_0505 [mitochondrion] => H+ [mitochondrion] + lipoamide [mitochondrion] + NADH [mitochondrion]. glycine-cleavage complex (lipoamide) (No1), encoded by C5DSK7_ZYGRC and C5DPI0_ZYGRC and C5DXA8_ZYGRC and C5E4R6_ZYGRC.
- H+ [mitochondrion] + L-glycine [mitochondrion] + lipoamide [mitochondrion] + 4.2801e-07 prot_C5DPI0 [cytoplasm] + 4.2801e-07 prot_C5DSK7 [cytoplasm] + 4.2801e-07 prot_C5DXA8 [cytoplasm] + 4.2801e-07 prot_C5E4R6 [cytoplasm] => CO2 [mitochondrion] + S(8)-aminomethyldihydrolipoamide [mitochondrion]. glycine-cleavage complex (lipoamide) (No1), encoded by C5DSK7_ZYGRC and C5DPI0_ZYGRC and C5DXA8_ZYGRC and C5E4R6_ZYGRC.
- S(8)-aminomethyldihydrolipoamide [mitochondrion] + THF [mitochondrion] + 3.0899e-07 prot_C5DPI0 [cytoplasm] + 3.0899e-07 prot_C5DSK7 [cytoplasm] + 3.0899e-07 prot_C5DXA8 [cytoplasm] + 3.0899e-07 prot_C5E4R6 [cytoplasm] => 5,10-methylenetetrahydrofolate [mitochondrion] + ammonium [mitochondrion] + dihydrolipoamide [mitochondrion]. glycine-cleavage system (lipoamide) (No1), encoded by C5DSK7_ZYGRC and C5DPI0_ZYGRC and C5DXA8_ZYGRC and C5E4R6_ZYGRC.
- 5,10-methylenetetrahydrofolate + H2O + L-glycine => pmet_r_0503_REV in the mitochondrion. glycine hydroxymethyltransferase (reversible) (arm), encoded by C5DRK3_ZYGRC or C5DX90_ZYGRC.
- 1.7581e-05 prot_C5DRK3 [cytoplasm] + pmet_r_0503_REV [mitochondrion] => L-serine [mitochondrion] + THF [mitochondrion]. glycine hydroxymethyltransferase (reversible) (No1), encoded by C5DRK3_ZYGRC.
- L-serine + THF => pmet_r_0503 in the mitochondrion. glycine hydroxymethyltransferase (arm), encoded by C5DRK3_ZYGRC or C5DX90_ZYGRC.
- 1.8519e-05 prot_C5DRK3 [cytoplasm] + pmet_r_0503 [mitochondrion] => 5,10-methylenetetrahydrofolate [mitochondrion] + H2O [mitochondrion] + L-glycine [mitochondrion]. glycine hydroxymethyltransferase (No1), encoded by C5DRK3_ZYGRC.
- L-glycine [mitochondrion] + NAD [mitochondrion] + THF [mitochondrion] + 3.0899e-07 prot_C5DPI0 [cytoplasm] + 3.0899e-07 prot_C5DSK7 [cytoplasm] + 3.0899e-07 prot_C5DXA8 [cytoplasm] + 3.0899e-07 prot_C5E4R6 [cytoplasm] => 5,10-methylenetetrahydrofolate [mitochondrion] + ammonium [mitochondrion] + CO2 [mitochondrion] + NADH [mitochondrion]. glycine cleavage system (No1), encoded by C5DSK7_ZYGRC and C5DPI0_ZYGRC and C5DXA8_ZYGRC and C5E4R6_ZYGRC.
- H+ [mitochondrion] + L-glycine [mitochondrion] + lipoylprotein [mitochondrion] + 3.0899e-07 prot_C5DPI0 [cytoplasm] + 3.0899e-07 prot_C5DSK7 [cytoplasm] + 3.0899e-07 prot_C5DXA8 [cytoplasm] + 3.0899e-07 prot_C5E4R6 [cytoplasm] => CO2 [mitochondrion] + S(8)-aminomethyldihydrolipoylprotein [mitochondrion]. glycine-cleavage complex (lipoylprotein) (No1), encoded by C5DSK7_ZYGRC and C5DPI0_ZYGRC and C5DXA8_ZYGRC and C5E4R6_ZYGRC.
- S(8)-aminomethyldihydrolipoylprotein [mitochondrion] + THF [mitochondrion] + 3.0899e-07 prot_C5DPI0 [cytoplasm] + 3.0899e-07 prot_C5DSK7 [cytoplasm] + 3.0899e-07 prot_C5DXA8 [cytoplasm] + 3.0899e-07 prot_C5E4R6 [cytoplasm] => 5,10-methylenetetrahydrofolate [mitochondrion] + ammonium [mitochondrion] + dihydrolipoylprotein [mitochondrion]. glycine-cleavage complex (lipoylprotein) (No1), encoded by C5DSK7_ZYGRC and C5DPI0_ZYGRC and C5DXA8_ZYGRC and C5E4R6_ZYGRC.
- dihydrolipoylprotein [mitochondrion] + NAD [mitochondrion] + 3.0899e-07 prot_C5DPI0 [cytoplasm] + 3.0899e-07 prot_C5DSK7 [cytoplasm] + 3.0899e-07 prot_C5DXA8 [cytoplasm] + 3.0899e-07 prot_C5E4R6 [cytoplasm] => H+ [mitochondrion] + lipoylprotein [mitochondrion] + NADH [mitochondrion]. glycine-cleavage complex (lipoylprotein) (No1), encoded by C5DSK7_ZYGRC and C5DPI0_ZYGRC and C5DXA8_ZYGRC and C5E4R6_ZYGRC.
- 1.8519e-05 prot_C5DX90 [cytoplasm] + pmet_r_0503 [mitochondrion] => 5,10-methylenetetrahydrofolate [mitochondrion] + H2O [mitochondrion] + L-glycine [mitochondrion]. glycine hydroxymethyltransferase (No2), encoded by C5DX90_ZYGRC.
- 1.7581e-05 prot_C5DX90 [cytoplasm] + pmet_r_0503_REV [mitochondrion] => L-serine [mitochondrion] + THF [mitochondrion]. glycine hydroxymethyltransferase (reversible) (No2), encoded by C5DX90_ZYGRC.
- 3.0899e-07 prot_C5DXA8 [cytoplasm] + pmet_r_0505 [mitochondrion] + 3.0899e-07 prot_C5DP90 [cytoplasm] + 3.0899e-07 prot_C5DY60 [cytoplasm] => H+ [mitochondrion] + lipoamide [mitochondrion] + NADH [mitochondrion]. glycine-cleavage complex (lipoamide) (No2), encoded by C5DY60_ZYGRC and C5DXA8_ZYGRC and C5DP90_ZYGRC.
- ADP [mitochondrion] + phosphate [mitochondrion] + succinyl-CoA [mitochondrion] + 1.382e-06 prot_C5DW24 [cytoplasm] + 1.382e-06 prot_C5DYJ8 [cytoplasm] => ATP [mitochondrion] + CoA [mitochondrion] + succinate [mitochondrion]. succinate-CoA ligase (ADP-forming) (No1), encoded by C5DYJ8_ZYGRC and C5DW24_ZYGRC.
- succinate [mitochondrion] + ubiquinone-6 [mitochondrion] + 1.6633e-06 prot_C5DSX9 [cytoplasm] + 1.6633e-06 prot_C5DTR7 [cytoplasm] + 1.6633e-06 prot_C5DZW6 [cytoplasm] + 1.6633e-06 prot_C5E1E5 [cytoplasm] => fumarate [mitochondrion] + ubiquinol-6 [mitochondrion]. succinate dehydrogenase (ubiquinone-6) (No1), encoded by ZYRO0C03828g [C5DSX9_ZYGRC] and C5DTR7_ZYGRC and C5E1E5_ZYGRC and C5DZW6_ZYGRC.
- fumarate + H2O => (S)-malate in the mitochondrion. fumarase (EC 4.2.1.2), encoded by C5DTE8_ZYGRC.
- (S)-malate => fumarate + H2O in the mitochondrion. fumarase (reversible) (EC 4.2.1.2), encoded by C5DTE8_ZYGRC.
- fumarate [mitochondrion] + ubiquinol-6 [mitochondrion] + 4.6296e-06 prot_C5DSX9 [cytoplasm] + 4.6296e-06 prot_C5DTR7 [cytoplasm] + 4.6296e-06 prot_C5DZW6 [cytoplasm] + 4.6296e-06 prot_C5E1E5 [cytoplasm] => succinate [mitochondrion] + ubiquinone-6 [mitochondrion]. succinate dehydrogenase (ubiquinone-6) (reversible) (No1), encoded by ZYRO0C03828g [C5DSX9_ZYGRC] and C5DTR7_ZYGRC and C5E1E5_ZYGRC and C5DZW6_ZYGRC.
- (S)-malate [mitochondrion] + NAD [mitochondrion] + 1.5432e-05 prot_C5E3W9 [cytoplasm] => H+ [mitochondrion] + NADH [mitochondrion] + oxaloacetate [mitochondrion]. malate dehydrogenase (No1), encoded by C5E3W9_ZYGRC.
- H2O + oxaloacetate + propionyl-CoA => 2-methylcitrate + CoA + H+ in the mitochondrion. 2-methylcitrate synthase (EC 2.3.3.1), encoded by C5DXE7_ZYGRC.
- acetyl-CoA + H2O + oxaloacetate => citrate + CoA + H+ in the mitochondrion. citrate synthase (EC 2.3.3.1), encoded by C5E4A5_ZYGRC or C5DXE7_ZYGRC.
- citrate => pmet_r_0302 in the mitochondrion. citrate to cis-aconitate(3-) (arm), encoded by C5DUM4_ZYGRC or C5E1M3_ZYGRC.
- 1.382e-10 prot_C5DUM4 [cytoplasm] + pmet_r_0302 [mitochondrion] => cis-aconitate [mitochondrion] + H2O [mitochondrion]. citrate to cis-aconitate(3-) (No1), encoded by C5DUM4_ZYGRC.
- cis-aconitate + H2O => pmet_r_0280 in the mitochondrion. cis-aconitate(3-) to isocitrate (arm), encoded by C5DUM4_ZYGRC or C5E1M3_ZYGRC.
- pmet_r_0280 [mitochondrion] + 1.382e-10 prot_C5DUM4 [cytoplasm] => isocitrate [mitochondrion]. cis-aconitate(3-) to isocitrate (No1), encoded by C5DUM4_ZYGRC.
- isocitrate + NAD => 2-oxoglutarate + CO2 + NADH in the mitochondrion. isocitrate dehydrogenase (NAD+) (EC 1.1.1.41), encoded by C5DV03_ZYGRC and C5DW19_ZYGRC.
- 2-oxoglutarate [mitochondrion] + L-valine [mitochondrion] + 2.2474e-07 prot_C5E1Q1 [cytoplasm] => 3-methyl-2-oxobutanoate [mitochondrion] + L-glutamate [mitochondrion]. valine transaminase, mitochondiral (No1), encoded by C5E1Q1_ZYGRC.
- L-glutamate [mitochondrion] + oxaloacetate [mitochondrion] + 4.8393e-07 prot_C5DZC7 [cytoplasm] => 2-oxoglutarate [mitochondrion] + L-aspartate [mitochondrion]. aspartate transaminase (No1), encoded by C5DZC7_ZYGRC.
- acetyl-CoA [mitochondrion] + L-glutamate [mitochondrion] + 1.1273e-06 prot_C5E1I0 [cytoplasm] => CoA [mitochondrion] + H+ [mitochondrion] + N-acetyl-L-glutamate [mitochondrion]. N-acteylglutamate synthase (No1), encoded by C5E1I0_ZYGRC.
- ATP + N-acetyl-L-glutamate => ADP + N-acetyl-L-gamma-glutamyl phosphate in the mitochondrion. acetylglutamate kinase (EC 1.2.1.38, 2.7.2.8), encoded by C5DTG7_ZYGRC.
- H+ + N-acetyl-L-gamma-glutamyl phosphate + NADPH => 2-acetamido-5-oxopentanoate + NADP(+) + phosphate in the mitochondrion. N-acetyl-g-glutamyl-phosphate reductase (EC 1.2.1.38, 2.7.2.8), encoded by C5DTG7_ZYGRC.
- acetaldehyde + H2O + NADP(+) => acetate + 2 H+ + NADPH in the mitochondrion. aldehyde dehydrogenase (acetylaldehyde, NADP) (EC 1.2.1.5), encoded by C5DSI8_ZYGRC or C5DTH7_ZYGRC.
- acetate + ATP + CoA => pmet_r_0113 in the mitochondrion. acetyl-CoA synthetase (arm), encoded by C5DSJ7_ZYGRC or C5DYN3_ZYGRC.
- 4.1708e-06 prot_C5DSJ7 [cytoplasm] + pmet_r_0113 [mitochondrion] => acetyl-CoA [mitochondrion] + AMP [mitochondrion] + diphosphate [mitochondrion]. acetyl-CoA synthetase (No1), encoded by C5DSJ7_ZYGRC.
- 2 acetyl-CoA => acetoacetyl-CoA + CoA in the mitochondrion. acetyl-CoA C-acetyltransferase (EC 2.3.1.9), encoded by C5DPE5_ZYGRC.
- acetoacetyl-CoA + CoA => 2 acetyl-CoA in the mitochondrion. acetyl-CoA C-acetyltransferase (reversible) (EC 2.3.1.9), encoded by C5DPE5_ZYGRC.
- acetoacetyl-CoA [mitochondrion] + acetyl-CoA [mitochondrion] + H2O [mitochondrion] + 0.0041646 prot_C5DP64 [cytoplasm] => 3-hydroxy-3-methylglutaryl-CoA [mitochondrion] + CoA [mitochondrion] + H+ [mitochondrion]. hydroxymethylglutaryl CoA synthase (No1), encoded by C5DP64_ZYGRC.
- 4.1708e-06 prot_C5DYN3 [cytoplasm] + pmet_r_0113 [mitochondrion] => acetyl-CoA [mitochondrion] + AMP [mitochondrion] + diphosphate [mitochondrion]. acetyl-CoA synthetase (No2), encoded by C5DYN3_ZYGRC.
- H2O + indol-3-ylacetaldehyde + NADP(+) => 2 H+ + indole-3-acetate + NADPH in the mitochondrion. aldehyde dehydrogenase (indole-3-acetaldehyde, NADP) (EC 1.2.1.5), encoded by C5DSI8_ZYGRC or C5DTH7_ZYGRC.
- isocitrate + NADP(+) => pmet_r_2131 in the mitochondrion. isocitrate dehydrogenase (arm), encoded by ZYRO0E05016g [C5E4D4_ZYGRC] or C5DRZ2_ZYGRC.
- 4.7646e-06 prot_C5E4D4 [cytoplasm] + pmet_r_2131 [mitochondrion] => 2-oxoglutarate [mitochondrion] + CO2 [mitochondrion] + NADPH [mitochondrion]. isocitrate dehydrogenase (No1), encoded by ZYRO0E05016g [C5E4D4_ZYGRC].
- 4.7646e-06 prot_C5DRZ2 [cytoplasm] + pmet_r_2131 [mitochondrion] => 2-oxoglutarate [mitochondrion] + CO2 [mitochondrion] + NADPH [mitochondrion]. isocitrate dehydrogenase (No2), encoded by C5DRZ2_ZYGRC.
- CoA [mitochondrion] + H+ [mitochondrion] + N-acetyl-L-glutamate [mitochondrion] + 1.1273e-06 prot_C5E1I0 [cytoplasm] => acetyl-CoA [mitochondrion] + L-glutamate [mitochondrion]. N-acteylglutamate synthase (reversible) (No1), encoded by C5E1I0_ZYGRC.
- isocitrate => pmet_r_0280_REV in the mitochondrion. cis-aconitate(3-) to isocitrate (reversible) (arm), encoded by C5DUM4_ZYGRC or C5E1M3_ZYGRC.
- 1.382e-10 prot_C5DUM4 [cytoplasm] + pmet_r_0280_REV [mitochondrion] => cis-aconitate [mitochondrion] + H2O [mitochondrion]. cis-aconitate(3-) to isocitrate (reversible) (No1), encoded by C5DUM4_ZYGRC.
- cis-aconitate + H2O => pmet_r_0302_REV in the mitochondrion. citrate to cis-aconitate(3-) (reversible) (arm), encoded by C5DUM4_ZYGRC or C5E1M3_ZYGRC.
- 1.382e-10 prot_C5DUM4 [cytoplasm] + pmet_r_0302_REV [mitochondrion] => citrate [mitochondrion]. citrate to cis-aconitate(3-) (reversible) (No1), encoded by C5DUM4_ZYGRC.
- 1.382e-10 prot_C5E1M3 [cytoplasm] + pmet_r_0302_REV [mitochondrion] => citrate [mitochondrion]. citrate to cis-aconitate(3-) (reversible) (No2), encoded by C5E1M3_ZYGRC.
- 1.382e-10 prot_C5E1M3 [cytoplasm] + pmet_r_0280_REV [mitochondrion] => cis-aconitate [mitochondrion] + H2O [mitochondrion]. cis-aconitate(3-) to isocitrate (reversible) (No2), encoded by C5E1M3_ZYGRC.
- pmet_r_0280 [mitochondrion] + 1.382e-10 prot_C5E1M3 [cytoplasm] => isocitrate [mitochondrion]. cis-aconitate(3-) to isocitrate (No2), encoded by C5E1M3_ZYGRC.
- 1.382e-10 prot_C5E1M3 [cytoplasm] + pmet_r_0302 [mitochondrion] => cis-aconitate [mitochondrion] + H2O [mitochondrion]. citrate to cis-aconitate(3-) (No2), encoded by C5E1M3_ZYGRC.
- H+ [mitochondrion] + NADH [mitochondrion] + oxaloacetate [mitochondrion] + 6.101e-08 prot_C5E3W9 [cytoplasm] => (S)-malate [mitochondrion] + NAD [mitochondrion]. malate dehydrogenase (reversible) (No1), encoded by C5E3W9_ZYGRC.
- 3-oxooctadecanoyl-CoA + CoA => acetyl-CoA + palmitoyl-CoA in the peroxisome. acetyl-CoA C-acyltransferase (palmitoyl-CoA) (EC 2.3.1.16), encoded by C5DSG5_ZYGRC.
- acetyl-CoA + H2O + oxaloacetate => citrate + CoA + H+ in the peroxisome. citrate synthase, peroxisomal (EC 2.3.3.16), encoded by C5E4A5_ZYGRC.
- 3-oxohexacosanoyl-CoA + CoA => acetyl-CoA + tetracosanoyl-CoA in the peroxisome. acetyl-CoA C-acyltransferase (tetracosanoyl-CoA) (EC 2.3.1.16), encoded by C5DSG5_ZYGRC.
- 3-oxopalmitoyl-CoA + CoA => acetyl-CoA + myristoyl-CoA in the peroxisome. acetyl-CoA C-acyltransferase (myristoyl-CoA) (EC 2.3.1.16), encoded by C5DSG5_ZYGRC.
- 3-oxotetradecanoyl-CoA + CoA => acetyl-CoA + lauroyl-CoA in the peroxisome. acetyl-CoA C-acyltransferase (lauroyl-CoA) (EC 2.3.1.16), encoded by C5DSG5_ZYGRC.
- 3-oxodecanoyl-CoA + CoA => acetyl-CoA + octanoyl-CoA in the peroxisome. acetyl-CoA C-acyltransferase (octanoyl-CoA) (EC 2.3.1.16), encoded by C5DSG5_ZYGRC.
- 3-oxolauroyl-CoA + CoA => acetyl-CoA + decanoyl-CoA in the peroxisome. acetyl-CoA C-acyltransferase (decanoyl-CoA) (EC 2.3.1.16), encoded by C5DSG5_ZYGRC.
- AMP + H+ + H2O => ammonium + IMP in the cytoplasm. adenosine monophosphate deaminase (EC 3.5.4.6), encoded by C5DWD1_ZYGRC.
- H2O + IMP => phosphoribosyl-formamido-carboxamide in the cytoplasm. inosine monophosphate cyclohydrolase (reversible) (EC 2.1.2.3, 3.5.4.10), encoded by C5DQ70_ZYGRC.
- phosphoribosyl-formamido-carboxamide => H2O + IMP in the cytoplasm. inosine monophosphate cyclohydrolase (EC 2.1.2.3, 3.5.4.10), encoded by C5DQ70_ZYGRC.
- phosphoribosyl-formamido-carboxamide + THF => 10-formyl-THF + AICAR in the cytoplasm. phosphoribosylaminoimidazolecarboxamide formyltransferase (reversible) (EC 2.1.2.3, 3.5.4.10), encoded by C5DQ70_ZYGRC.
- 10-formyl-THF + 5-phospho-ribosyl-glycineamide => 5'-phosphoribosyl-N-formylglycineamide + H+ + THF in the cytoplasm. glycinamide ribotide transformylase (EC 2.1.2.2), encoded by C5DW56_ZYGRC.
- 5'-phosphoribosyl-N-formylglycineamide + ATP + H2O + L-glutamine => 5'-phosphoribosyl-N-formylglycineamidine + ADP + H+ + L-glutamate + phosphate in the cytoplasm. 5'-phosphoribosylformyl glycinamidine synthetase (EC 6.3.5.3), encoded by C5DRE1_ZYGRC.
- 5'-phosphoribosyl-N-formylglycineamidine + ATP => 5'-phosphoribosyl-5-aminoimidazole + ADP + 2 H+ + phosphate in the cytoplasm. phopshoribosylaminoimidazole synthetase (EC 6.3.3.1, 6.3.4.13), encoded by C5E4W6_ZYGRC.
- 2-oxoadipic acid + L-glutamate => 2-oxoglutarate + L-2-aminoadipate in the cytoplasm. 2-aminoadipate transaminase (EC 2.6.1.39, 2.6.1.57, 2.6.1.7), encoded by ZYRO0B11088g [C5DRT1_ZYGRC] or C5DT73_ZYGRC or C5E1F8_ZYGRC.
- 2-oxoglutarate + H+ + L-glutamine + NADH => 2 L-glutamate + NAD in the cytoplasm. glutamate synthase (NADH2) (EC 1.4.1.14), encoded by C5DQS4_ZYGRC.
- ATP + L-glutamate => ADP + L-gamma-glutamyl phosphate in the cytoplasm. glutamate 5-kinase (EC 2.7.2.11), encoded by C5DU45_ZYGRC.
- H+ + L-gamma-glutamyl phosphate + NADPH => L-glutamic 5-semialdehyde + NADP(+) + phosphate in the cytoplasm. glutamate-5-semialdehyde dehydrogenase (EC 1.2.1.41), encoded by C5DVA5_ZYGRC.
- acetaldehyde + H2O + NADP(+) => acetate + 2 H+ + NADPH in the cytoplasm. aldehyde dehydrogenase (acetaldehyde, NADP) (EC 1.2.1.4), encoded by C5DSI8_ZYGRC or C5DTH7_ZYGRC.
- acetate + ATP + CoA => pmet_r_0112 in the cytoplasm. acetyl-CoA synthetase (arm), encoded by C5DSJ7_ZYGRC or C5DYN3_ZYGRC.
- pmet_r_0112 + 4.1708e-06 prot_C5DSJ7 => acetyl-CoA + AMP + diphosphate in the cytoplasm. acetyl-CoA synthetase (No1), encoded by C5DSJ7_ZYGRC.
- 2 acetyl-CoA => acetoacetyl-CoA + CoA in the cytoplasm. acetyl-CoA C-acetyltransferase (EC 2.3.1.9), encoded by C5DPE5_ZYGRC.
- acetoacetyl-CoA + CoA => 2 acetyl-CoA in the cytoplasm. acetyl-CoA C-acetyltransferase (reversible) (EC 2.3.1.9), encoded by C5DPE5_ZYGRC.
- acetyl-CoA + L-homoserine => CoA + O-acetyl-L-homoserine in the cytoplasm. homoserine O-trans-acetylase (EC 2.3.1.31), encoded by C5DYZ8_ZYGRC.
- L-cysteine + O-acetyl-L-homoserine => acetate + H+ + L-cystathionine in the cytoplasm. cystathionine gamma-synthase (EC 2.5.1.48), encoded by C5DRG8_ZYGRC.
- H2O + L-cystathionine => 2-oxobutanoate + ammonium + L-cysteine in the cytoplasm. cystathionine g-lyase (EC 4.4.1.1), encoded by C5DVD2_ZYGRC.
- L-cysteine + O-succinyl-L-homoserine => H+ + L-cystathionine + succinate in the cytoplasm. O-succinylhomoserine lyase (L-cysteine) (EC 4.4.1.1), encoded by C5DRG8_ZYGRC or C5DVD2_ZYGRC.
- H+ + L-cystathionine + succinate => L-cysteine + O-succinyl-L-homoserine in the cytoplasm. O-succinylhomoserine lyase (L-cysteine) (reversible) (EC 4.4.1.1), encoded by C5DRG8_ZYGRC or C5DVD2_ZYGRC.
- methanethiol + O-acetyl-L-homoserine => acetate + H+ + L-methionine in the cytoplasm. O-acetylhomoserine (thiol)-lyase (EC 2.5.1.47, 2.5.1.49), encoded by C5E1M5_ZYGRC.
- hydrogen sulfide + O-acetyl-L-homoserine => acetate + H+ + L-homocysteine in the cytoplasm. O-acetylhomoserine (thiol)-lyase (EC 2.5.1.47, 2.5.1.49), encoded by C5E1M5_ZYGRC.
- L-homocysteine + L-serine + 1.292e-05 prot_C5DZT7 => H2O + L-cystathionine in the cytoplasm. cystathionine beta-synthase (No1), encoded by C5DZT7_ZYGRC.
- acetoacetyl-CoA + acetyl-CoA + H2O + 0.0041646 prot_C5DP64 => 3-hydroxy-3-methylglutaryl-CoA + CoA + H+ in the cytoplasm. hydroxymethylglutaryl CoA synthase (No1), encoded by C5DP64_ZYGRC.
- 3-hydroxy-3-methylglutaryl-CoA + 2 H+ + 2 NADPH + 0.012077 prot_C5DS84 => (R)-mevalonate + CoA + 2 NADP(+) in the cytoplasm. hydroxymethylglutaryl CoA reductase (No1), encoded by C5DS84_ZYGRC.
- (R)-mevalonate + ATP + 1.2684e-05 prot_C5DY09 => (R)-5-phosphomevalonic acid + ADP + H+ in the cytoplasm. mevalonate kinase (atp) (No1), encoded by C5DY09_ZYGRC.
- (R)-5-phosphomevalonic acid + ATP + 2.7233e-05 prot_C5DPU0 => (R)-5-diphosphomevalonic acid + ADP in the cytoplasm. phosphomevalonate kinase (No1), encoded by C5DPU0_ZYGRC.
- (R)-5-diphosphomevalonic acid + ATP + 5.6689e-05 prot_C5DWS8 => ADP + CO2 + isopentenyl diphosphate + phosphate in the cytoplasm. mevalonate pyrophoshate decarboxylase (No1), encoded by C5DWS8_ZYGRC.
- isopentenyl diphosphate + prenyl diphosphate(3-) => diphosphate + geranyl diphosphate in the cytoplasm. dimethylallyltranstransferase (EC 2.5.1.1, 2.5.1.10), encoded by C5E173_ZYGRC.
- geranyl diphosphate + isopentenyl diphosphate => farnesyl diphosphate + diphosphate in the cytoplasm. geranyltranstransferase (EC 2.5.1.1, 2.5.1.10), encoded by C5E173_ZYGRC.
- farnesyl diphosphate + isopentenyl diphosphate => geranylgeranyl diphosphate + diphosphate in the cytoplasm. farnesyltranstransferase (EC 2.5.1.-, 2.5.1.1, 2.5.1.10, 2.5.1.29), encoded by C5DV58_ZYGRC.
- 2 farnesyl diphosphate + H+ + NADPH => 2 diphosphate + NADP(+) + squalene in the cytoplasm. squalene synthase (EC 2.5.1.21), encoded by C5DP71_ZYGRC.
- H2O + indol-3-ylacetaldehyde + NADP(+) => 2 H+ + indole-3-acetate + NADPH in the cytoplasm. aldehyde dehydrogenase (indole-3-acetaldehyde, NADP) (EC 1.2.1.4), encoded by C5DSI8_ZYGRC or C5DTH7_ZYGRC.
- NADP(+) + zymosterol intermediate 1c => CO2 + H+ + NADPH + zymosterol intermediate 2 in the cytoplasm. C-3 sterol dehydrogenase (EC 1.1.1.170), encoded by C5E084_ZYGRC.
- D-glucose 6-phosphate + NADP(+) + 4.8648e-07 prot_C5DYT8 => 6-O-phosphono-D-glucono-1,5-lactone + H+ + NADPH in the cytoplasm. glucose 6-phosphate dehydrogenase (No1), encoded by C5DYT8_ZYGRC.
- 6-O-phosphono-D-glucono-1,5-lactone + H2O => 6-phospho-D-gluconate + H+ in the cytoplasm. 6-phosphogluconolactonase (EC 3.1.1.31), encoded by ZYRO0C11484g [C5DTU9_ZYGRC].
- 6-phospho-D-gluconate + NADP(+) + 3.8052e-06 prot_C5DVM4 => CO2 + D-ribulose 5-phosphate + NADPH in the cytoplasm. phosphogluconate dehydrogenase (No1), encoded by ZYRO0D07876g [C5DVM4_ZYGRC].
- D-ribulose 5-phosphate => ribose-5-phosphate in the cytoplasm. ribose-5-phosphate isomerase (EC 5.3.1.6), encoded by C5E421_ZYGRC.
- ATP + ribose-5-phosphate => AMP + H+ + PRPP in the cytoplasm. phosphoribosylpyrophosphate synthetase (EC 2.7.6.1), encoded by (C5DS15_ZYGRC and ZYRO0B03322g [C5DQV6_ZYGRC]) or (C5DS15_ZYGRC and C5DQQ9_ZYGRC) or (ZYRO0B03322g [C5DQV6_ZYGRC] and C5DR16_ZYGRC).
- anthranilate + PRPP => diphosphate + N-(5-phospho-beta-D-ribosyl)anthranilate in the cytoplasm. anthranilate phosphoribosyltransferase (EC 2.4.2.18), encoded by C5DY18_ZYGRC.